Tricarboxylic acid cycle in Neisseria meningitidis MC58

Class: Carbohydrate metabolism. Proteins placed by automatic annotation (unreviewed entries).

Sub-pathway: isocitrate from oxaloacetate
Step 1 of 2: citrate synthase (unknown stereospecificity) (EC 2.3.3.16); citrate (Si)-synthase (EC 2.3.3.1). Genes: gltA (NMB0954, Q7DDK0)
  oxaloacetate + acetyl-CoA + H2O = citrate + CoA + H(+) [RHEA:16845]
Step 1 of 2: citrate synthase (unknown stereospecificity) (EC 2.3.3.16); citrate (Si)-synthase (EC 2.3.3.1); 2-methylcitrate synthase (EC 2.3.3.5). Genes: pprC (NMB0431, Q7DDQ3)
  oxaloacetate + acetyl-CoA + H2O = citrate + CoA + H(+) [RHEA:16845]
  propanoyl-CoA + oxaloacetate + H2O = (2S,3S)-2-methylcitrate + CoA + H(+) [RHEA:23780]
Step 2 of 2: aconitate hydratase (EC 4.2.1.3); 2-methylisocitrate dehydratase (EC 4.2.1.99). Genes: acnB (NMB1572, Q9JYI4)
  citrate = D-threo-isocitrate [RHEA:10336]
  (2S,3R)-3-hydroxybutane-1,2,3-tricarboxylate = 2-methyl-cis-aconitate + H2O [RHEA:17941]

Sub-pathway: succinate from succinyl-CoA (ligase route)
Step 1 of 1: succinate--CoA ligase (ADP-forming) (EC 6.2.1.5); succinate--CoA ligase (GDP-forming) (EC 6.2.1.4). Genes: sucD (NMB0960, Q9JZP3)
  succinate + ATP + CoA = succinyl-CoA + ADP + phosphate [RHEA:17661]
  GTP + succinate + CoA = succinyl-CoA + GDP + phosphate [RHEA:22120]

Sub-pathway: fumarate from succinate (eukaryal route)
Step 1 of 1: succinate dehydrogenase (EC 1.3.5.1). Genes: sdhA (NMB0950, Q9JZP8)
  a quinone + succinate = fumarate + a quinol [RHEA:40523]

Sub-pathway: (S)-malate from fumarate
Step 1 of 1: fumarate hydratase (EC 4.2.1.2). Genes: fumC (NMB1458, Q9JYR9)
  (S)-malate = fumarate + H2O [RHEA:12460]

Not placed at a step:
Other members. Genes: sdhD (NMB0949, Q9JZP9)
